Type II secretion/Type IV pili in Duffyella gerundensis AR

Genome GCF_020342335.1 (Gammaproteobacteria); 13 of 27 orthologous groups present.

- FimT, Type IV pilus assembly protein FimT or FimU (COG4970): J9874_RS02935 (WP_263867887.1, 145 aa)
- GspE, Type II secretion system/type IV pilus assembly ATPase GspE/PulE/PilB (COG2804): J9874_RS13365 (WP_225700994.1, 464 aa)
- GspF, Type II secretion system/type IV pilus membrane platform protein GspF/PulF/PilC (COG1459): J9874_RS13370 (WP_067427984.1, 398 aa)
- GspL, Type II secretion system/type IV pilus alignment protein GspL/PulL/PilM (COG4972): J9874_RS15555 (WP_225701115.1, 272 aa)
- GspM, Type II secretion system/type IV pilus alignment protein GspM/PulM/PilN (COG3166): J9874_RS15550 (WP_225701114.1, 181 aa)
- GspO, Type II secretion system/type IV prepilin peptidase GspO/PulO/PilD (COG1989): J9874_RS15320 (WP_225701103.1, 252 aa)
- GspS, Type II secretion system pilotin GspS/PulS/OutS/YacC (COG6002): J9874_RS13230 (WP_067428028.1, 115 aa)
- ComE, Type II secretion system/DNA uptake membrane channel ComE/HofQ (COG4796): J9874_RS15535 (WP_071852470.1, 417 aa)
- PulJ, Type II secretion system protein PulJ/XcpW (COG4795): J9874_RS02940 (WP_067433338.1, 178 aa)
- PilA, Type IV pilus major pilin PilA (COG4969): J9874_RS13360 (WP_067427988.1, 146 aa)
- PilF, Type IV pilus assembly pilotin PilF, contains TPR repeats (COG3063): J9874_RS03870 (WP_225701431.1, 244 aa)
- PilT, Type IV pilus retraction ATPase PilT/PilU (COG2805): J9874_RS02595 (WP_225701375.1, 340 aa)
- PilV, Type IV pilus minor pilin/pseudopilin PilV (COG4967): J9874_RS02950 (WP_067433332.1, 100 aa)
Not found in this genome: EpsS (COG6003), GspC (COG3031), GspD (COG1450), GspN (COG6001), GspO (COG2165), PilO (COG3167), FimV (COG3170), PilE (COG4968), PilJ (COG6004), PilW (COG4966), PilX (COG4726), PilY1 (COG3419), PilX2 (COG6006), PilY2 (COG6005)
